A KEGG organism pathway
Organism: Aspergillus oryzae (Eukaryotes > Fungi > Ascomycetes > Eurotiomycetes)
The steps and any description are KEGG's general ones. This genome's genes are matched to them by orthology.

Reaction sequence 1:
1. (Glc)3 (GlcNAc)2 (Man)9 (Asn)1 => (Glc)2 (GlcNAc)2 (Man)9 (Asn)1. H2O + G00009 <=> beta-D-Glucose + G00171 (R05979, EC 3.2.1.106). Catalysed by mannosyl-oligosaccharide glucosidase: unnamed protein product (AO090701000141).
2. (Glc)2 (GlcNAc)2 (Man)9 (Asn)1 => (Glc)1 (GlcNAc)2 (Man)9 (Asn)1. H2O + G00171 <=> D-Glucose + G00010 (R05980, EC 3.2.1.207). Catalysed by mannosyl-oligosaccharide alpha-1,3-glucosidase: unnamed protein product (AO090102000559).
3. (Glc)1 (GlcNAc)2 (Man)9 (Asn)1 => (GlcNAc)2 (Man)9 (Asn)1. H2O + G00010 <=> D-Glucose + G00011 (R05981, EC 3.2.1.207). Catalysed by mannosyl-oligosaccharide alpha-1,3-glucosidase: unnamed protein product.
4. (GlcNAc)2 (Man)9 (Asn)1 => (GlcNAc)2 (Man)8 (Asn)1. H2O + G00011 <=> D-Mannose + G10694 (R06722, EC 3.2.1.209). Catalysed by endoplasmic reticulum Man9GlcNAc2 1,2-alpha-mannosidase: unnamed protein product (AO090003000057).
5. (GlcNAc)2 (Man)8 (Asn)1 => (GlcNAc)2 (Man)5 (Asn)1. G10694 + 3 H2O <=> G00012 + 3 D-Mannose (R12479, EC 3.2.1.113). Catalysed by mannosyl-oligosaccharide alpha-1,2-mannosidase: unnamed protein product (AO090003000476), unnamed protein product (AO090003001225), unnamed protein product (AO090009000178).

Reaction sequence 2:
1. Dolichyl phosphate => N-Acetyl-D-glucosaminyldiphosphodolichol. UDP-N-acetyl-alpha-D-glucosamine + Dolichyl phosphate <=> UMP + N-Acetyl-D-glucosaminyldiphosphodolichol (R05969, EC 2.7.8.15). Catalysed by UDP-N-acetylglucosamine--dolichyl-phosphate N-acetylglucosaminephosphotransferase: unnamed protein product (AO090026000526).
2. N-Acetyl-D-glucosaminyldiphosphodolichol => N,N'-Chitobiosyldiphosphodolichol. UDP-N-acetyl-D-glucosamine + N-Acetyl-D-glucosaminyldiphosphodolichol <=> UDP + N,N'-Chitobiosyldiphosphodolichol (R05970, EC 2.4.1.141). Catalysed by beta-1,4-N-acetylglucosaminyltransferase: unnamed protein product (AO090009000234).
3. N,N'-Chitobiosyldiphosphodolichol => (GlcNAc)2 (Man)1 (PP-Dol)1. GDP-D-mannose + N,N'-Chitobiosyldiphosphodolichol <=> GDP + G00003 (R05972, EC 2.4.1.142). Catalysed by beta-1,4-mannosyltransferase: unnamed protein product (AO090103000403).
4. (GlcNAc)2 (Man)1 (PP-Dol)1 => (GlcNAc)2 (Man)2 (PP-Dol)1. GDP-D-mannose + G00003 <=> GDP + G00004 (R05973, EC 2.4.1.132). Catalysed by alpha-1,3/alpha-1,6-mannosyltransferase: unnamed protein product (AO090120000461).
5. (GlcNAc)2 (Man)2 (PP-Dol)1 => (GlcNAc)2 (Man)3 (PP-Dol)1. GDP-D-mannose + G00004 <=> GDP + G00005 (R06238, EC 2.4.1.257). Catalysed by alpha-1,3/alpha-1,6-mannosyltransferase: unnamed protein product.
6. (GlcNAc)2 (Man)3 (PP-Dol)1 => (GlcNAc)2 (Man)4 (PP-Dol)1. G00005 + GDP-D-mannose <=> G10526 + GDP (R06127, EC 2.4.1.131). Catalysed by alpha-1,2-mannosyltransferase: unnamed protein product (AO090001000490).
7. (GlcNAc)2 (Man)4 (PP-Dol)1 => (GlcNAc)2 (Man)5 (PP-Dol)1. G10526 + GDP-D-mannose <=> G00006 + GDP (R06128, EC 2.4.1.131). Catalysed by alpha-1,2-mannosyltransferase: unnamed protein product.
8. (GlcNAc)2 (Man)5 (PP-Dol)1 => (GlcNAc)2 (Man)6 (PP-Dol)1. Dolichyl phosphate D-mannose + G00006 <=> Dolichyl phosphate + G10595 (R06258, EC 2.4.1.258). Catalysed by alpha-1,3-mannosyltransferase: unnamed protein product (AO090120000319).
9. (GlcNAc)2 (Man)6 (PP-Dol)1 => (GlcNAc)2 (Man)7 (PP-Dol)1. Dolichyl phosphate D-mannose + G10595 <=> Dolichyl phosphate + G10596 (R06259, EC 2.4.1.259). Catalysed by alpha-1,2-mannosyltransferase: unnamed protein product (AO090012000489).
10. (GlcNAc)2 (Man)7 (PP-Dol)1 => (GlcNAc)2 (Man)8 (PP-Dol)1. Dolichyl phosphate D-mannose + G10596 <=> Dolichyl phosphate + G10597 (R06260, EC 2.4.1.260). Catalysed by alpha-1,6-mannosyltransferase: unnamed protein product (AO090009000318).
11. (GlcNAc)2 (Man)8 (PP-Dol)1 => (GlcNAc)2 (Man)9 (PP-Dol)1. Dolichyl phosphate D-mannose + G10597 <=> Dolichyl phosphate + G00007 (R06261, EC 2.4.1.261). Catalysed by alpha-1,2-mannosyltransferase: unnamed protein product.
12. From the substrate of step 1: Dolichyl phosphate => Dolichyl beta-D-glucosyl phosphate. UDP-glucose + Dolichyl phosphate <=> UDP + Dolichyl beta-D-glucosyl phosphate (R01005, EC 2.4.1.117). Catalysed by dolichyl-phosphate beta-glucosyltransferase: unnamed protein product (AO090701000739).
13. Dolichyl beta-D-glucosyl phosphate + (GlcNAc)2 (Man)9 (PP-Dol)1 => (Glc)1 (GlcNAc)2 (Man)9 (PP-Dol)1. Dolichyl D-glucosyl phosphate + G00007 <=> Dolichyl phosphate + G10598 (R06262, EC 2.4.1.267). Catalysed by alpha-1,3-glucosyltransferase: unnamed protein product (AO090020000410).
14. (Glc)1 (GlcNAc)2 (Man)9 (PP-Dol)1 => (Glc)2 (GlcNAc)2 (Man)9 (PP-Dol)1. Dolichyl D-glucosyl phosphate + G10598 <=> Dolichyl phosphate + G10599 (R06263, EC 2.4.1.265). Catalysed by alpha-1,3-glucosyltransferase: unnamed protein product (AO090102000146).
15. (Glc)2 (GlcNAc)2 (Man)9 (PP-Dol)1 => (Glc)3 (GlcNAc)2 (Man)9 (PP-Dol)1. Dolichyl D-glucosyl phosphate + G10599 <=> Dolichyl phosphate + G00008 (R06264, EC 2.4.1.256). Catalysed by alpha-1,2-glucosyltransferase: unnamed protein product (AO090026000548).

Further reactions:
(Glc)3 (GlcNAc)2 (Man)9 (PP-Dol)1 + Protein asparagine => Dolichyl diphosphate + (Glc)3 (GlcNAc)2 (Man)9 (Asn)1. Protein asparagine + G00008 <=> Dolichyl diphosphate + G00009 (R05976, EC 2.4.99.18). Catalysed by dolichyl-diphosphooligosaccharide---protein glycosyltransferase: unnamed protein product (AO090103000069); dolichyl-diphosphooligosaccharide---protein glycosyltransferase subunit 1 (ribophorin I): unnamed protein product (AO090001000698); dolichyl-diphosphooligosaccharide---protein glycosyltransferase subunit 2 (ribophorin II): unnamed protein product (AO090023000690); dolichyl-diphosphooligosaccharide---protein glycosyltransferase subunit 3/6: unnamed protein product (AO090001000747); dolichyl-diphosphooligosaccharide---protein glycosyltransferase subunit DDOST/WBP1: unnamed protein product (AO090020000468).
GDP-mannose + Dolichyl phosphate => Dolichyl phosphate D-mannose. GDP-mannose + Dolichyl phosphate <=> GDP + Dolichyl phosphate D-mannose (R01009, EC 2.4.1.83). Catalysed by dolichol-phosphate mannosyltransferase: unnamed protein product (AO090003000589).
Polyprenol => Dolichol. Dolichol + NADP+ <=> Polyprenol + NADPH + H+ (R12299, EC 1.3.1.94). Catalysed by 3-oxo-5-alpha-steroid 4-dehydrogenase 3 / polyprenol reductase: unnamed protein product (AO090009000397).
ditrans,polycis-Polyprenal => Dolichal. Dolichal + NADP+ <=> ditrans,polycis-Polyprenal + NADPH + H+ (R13444, EC 1.3.1.94). Catalysed by 3-oxo-5-alpha-steroid 4-dehydrogenase 3 / polyprenol reductase: unnamed protein product.

The pathway described above: N-Glycan biosynthesis - Aspergillus oryzae
KEGG pathway aor00510
Class: Metabolism > Glycan biosynthesis and metabolism

Modules complete in this genome:
N-glycan precursor trimming (M00073)
